Gut microbiome atlas model msp_0160: Ubiquinone and other terpenoid-quinone biosynthesis
Organism: [Faecalitalea] sp. UBA637 (metagenomic species pangenome msp_0160)
6 reactions.
The model file names no subsystems; reactions are grouped by the subsystem or pathway that their identifiers have in BiGG, VMH, KEGG or MetaCyc, so a group may be only a fragment of its pathway.

- 2-Oxoglutarate + L-Tyrosine <=> L-Glutamate + p-hydroxyphenylpyruvate in the cytosol. L-Tyrosine:2-oxoglutarate aminotransferase (EC 2.6.1.1, 2.6.1.1, 2.6.1.9, 2.6.1.5, 2.6.1.57, 2.6.1.9), no gene assigned.
- S-Adenosyl-L-methionine + 2-Hexaprenyl-6-methoxy-1,4-benzoquinone => S-Adenosyl-homocysteine + H+ + 2-Hexaprenyl-3-methyl-6-methoxy-1,4-benzoquinone in the cytosol. rxn03391 (EC 2.1.1.-), no gene assigned.
- S-Adenosyl-L-methionine + 2-Octaprenyl-6-methoxy-1,4-benzoquinone => S-Adenosyl-homocysteine + H+ + 2-Octaprenyl-3-methyl-6-methoxy-1,4-benzoquinone in the cytosol. rxn03397 (EC 2.1.1.-), no gene assigned.
- S-Adenosyl-L-methionine + Demethylphylloquinone => S-Adenosyl-homocysteine + H+ + Vitamin K1 in the cytosol. rxn04674 (EC 2.1.1.-), no gene assigned.
- S-Adenosyl-L-methionine + H+ + 2dmmq7 => S-Adenosyl-homocysteine + mql7 in the cytosol. s-adenosylmethione:2-demethylmenaquinol methyltransferase (EC 2.1.1.-), no gene assigned.
- 2-Oxoglutarate + H+ + Isochorismate => CO2 + 2-Succinyl-5-enolpyruvyl-6-hydroxy-3-cyclohexene-1-carboxylate in the cytosol. 2-succinyl-5-enolpyruvyl-6-hydroxy-3-cyclohexene-1-carboxylate (EC 2.2.1.9), no gene assigned.